Purine salvage in Hoeflea sp. IMCC20628

Genome GCF_001011155.1 (Alphaproteobacteria); 3 of 5 orthologous groups present.

- XapA, Purine nucleoside phosphorylase (COG0005; EC 2.4.2.1): IMCC20628_RS20245 (WP_156174595.1, 265 aa)
  (1) a purine D-ribonucleoside + phosphate = a purine nucleobase + alpha-D-ribose 1-phosphate. (2) a purine 2'-deoxy-D-ribonucleoside + phosphate = a purine nucleobase + 2-deoxy-alpha-D-ribose 1-phosphate
- Apt, Adenine/guanine phosphoribosyltransferases (COG0503; EC 2.4.2.7): IMCC20628_RS03380 (WP_047029039.1, 180 aa), IMCC20628_RS08385 (WP_047029844.1, 165 aa)
  AMP + diphosphate = 5-phospho-alpha-D-ribose 1-diphosphate + adenine
- HptA, Hypoxanthine-guanine phosphoribosyltransferase (COG0634; EC 2.4.2.8): IMCC20628_RS22525 (WP_047032072.1, 180 aa)
  IMP + diphosphate = hypoxanthine + 5-phospho-alpha-D-ribose 1-diphosphate
Not found in this genome: DeoD (COG0813), Hpt1 (COG2236)
